L-valine biosynthesis in Pseudoalteromonas denitrificans DSM 6059

Class: Amino-acid biosynthesis. Proteins placed by automatic annotation (unreviewed entries).

Sub-pathway: L-valine from pyruvate
Step 1 of 4: acetolactate synthase (EC 2.2.1.6). Genes: SAMN02745724_01035 (A0A1I1GUK5), SAMN02745724_01034 (A0A1I1GUN1), SAMN02745724_04203 (A0A1I1RNY8)
  2 pyruvate + H(+) = (2S)-2-acetolactate + CO2 [RHEA:25249]
Step 2 of 4: ketol-acid reductoisomerase (NADP(+)) (EC 1.1.1.86); ketol-acid reductoisomerase [NAD(P)(+)] (EC 1.1.1.383). Genes: ilvC (SAMN02745724_00461, A0A1I1EWN5)
  (2R)-2,3-dihydroxy-3-methylbutanoate + NADP(+) = (2S)-2-acetolactate + NADPH + H(+) [RHEA:22068]
  (2R,3R)-2,3-dihydroxy-3-methylpentanoate + NADP(+) = (S)-2-ethyl-2-hydroxy-3-oxobutanoate + NADPH + H(+) [RHEA:13493]
Step 3 of 4: dihydroxy-acid dehydratase (EC 4.2.1.9). Genes: ilvD (SAMN02745724_03913, A0A1I1QKL7)
  (2R)-2,3-dihydroxy-3-methylbutanoate = 3-methyl-2-oxobutanoate + H2O [RHEA:24809]
  (2R,3R)-2,3-dihydroxy-3-methylpentanoate = (S)-3-methyl-2-oxopentanoate + H2O [RHEA:27694]
Step 4 of 4: branched-chain-amino-acid transaminase (EC 2.6.1.42). Genes: SAMN02745724_00786 (A0A1I1G993)
  L-isoleucine + 2-oxoglutarate = (S)-3-methyl-2-oxopentanoate + L-glutamate [RHEA:24801]
  L-valine + 2-oxoglutarate = 3-methyl-2-oxobutanoate + L-glutamate [RHEA:24813]
  L-leucine + 2-oxoglutarate = 4-methyl-2-oxopentanoate + L-glutamate [RHEA:18321]
Step 4 of 4: branched-chain-amino-acid transaminase (EC 2.6.1.42). Genes: ilvE (SAMN02745724_03912, A0A1I1QKF6)
  L-valine + 2-oxoglutarate = 3-methyl-2-oxobutanoate + L-glutamate [RHEA:24813]
  L-leucine + 2-oxoglutarate = 4-methyl-2-oxopentanoate + L-glutamate [RHEA:18321]
  L-isoleucine + 2-oxoglutarate = (S)-3-methyl-2-oxopentanoate + L-glutamate [RHEA:24801]
